L-serine biosynthesis in Maribacter arcticus

Class: Amino-acid biosynthesis. Proteins placed by automatic annotation (unreviewed entries).

Sub-pathway: L-serine from 3-phospho-D-glycerate
Step 1 of 3: phosphoglycerate dehydrogenase (EC 1.1.1.95); 2-oxoglutarate reductase (EC 1.1.1.399). Genes: SAMN05660866_03321 (A0A1T5E585)
  (2R)-3-phosphoglycerate + NAD(+) = 3-phosphooxypyruvate + NADH + H(+) [RHEA:12641]
  (R)-2-hydroxyglutarate + NAD(+) = 2-oxoglutarate + NADH + H(+) [RHEA:49612]
Step 2 of 3: phosphoserine transaminase (EC 2.6.1.52). Genes: serC (SAMN05660866_02658, A0A1T5D3J8)
  O-phospho-L-serine + 2-oxoglutarate = 3-phosphooxypyruvate + L-glutamate [RHEA:14329]
  4-(phosphooxy)-L-threonine + 2-oxoglutarate = (R)-3-hydroxy-2-oxo-4-phosphooxybutanoate + L-glutamate [RHEA:16573]
